Aminoacyl-tRNA biosynthesis - Plutella xylostella (diamondback moth)
KEGG pathway pxy00970
Organism: Plutella xylostella (diamondback moth) (Eukaryotes > Animals > Insects > Lepidoptera)
The steps and any description are KEGG's general ones. This genome's genes are matched to them by orthology.
Class: Genetic Information Processing > Translation

## Reactions
L-Tyrosine => L-Tyrosyl-tRNA(Tyr). ATP + L-Tyrosine + tRNA(Tyr) <=> AMP + Diphosphate + L-Tyrosyl-tRNA(Tyr) (R02918, EC 6.1.1.1). Catalysed by tyrosyl-tRNA synthetase: TyrRS (105395884), TyrRS-m (105381178).
L-Alanine => L-Alanyl-tRNA. ATP + L-Alanine + tRNA(Ala) <=> AMP + Diphosphate + L-Alanyl-tRNA (R03038, EC 6.1.1.7). Catalysed by alanyl-tRNA synthetase: AlaRS (105387215), AlaRS-m (105387372).
L-Arginine => L-Arginyl-tRNA(Arg). ATP + L-Arginine + tRNA(Arg) <=> AMP + Diphosphate + L-Arginyl-tRNA(Arg) (R03646, EC 6.1.1.19). Catalysed by arginyl-tRNA synthetase: ArgRS-m (105389118), ArgRS (105387286).
L-Asparagine => L-Asparaginyl-tRNA(Asn). ATP + L-Asparagine + tRNA(Asn) <=> AMP + Diphosphate + L-Asparaginyl-tRNA(Asn) (R03648, EC 6.1.1.22). Catalysed by asparaginyl-tRNA synthetase: AsnRS-m (105381385).
L-Asparaginyl-tRNA(Asn) => L-Aspartyl-tRNA(Asn). L-Asparaginyl-tRNA(Asn) + L-Glutamate + Orthophosphate + ADP <=> L-Aspartyl-tRNA(Asn) + L-Glutamine + ATP + H2O (R04212, EC 6.3.5.6). Catalysed by aspartyl-tRNA(Asn)/glutamyl-tRNA(Gln) amidotransferase subunit A: GatA (105394578); aspartyl-tRNA(Asn)/glutamyl-tRNA(Gln) amidotransferase subunit B: GatB (105398105).
L-Cysteine => L-Cysteinyl-tRNA(Cys). ATP + L-Cysteine + tRNA(Cys) <=> AMP + Diphosphate + L-Cysteinyl-tRNA(Cys) (R03650, EC 6.1.1.16). Catalysed by cysteinyl-tRNA synthetase: CysRS (105397950), CysRS-m (105389338).
L-Glutamine => Glutaminyl-tRNA. ATP + L-Glutamine + tRNA(Gln) <=> AMP + Diphosphate + Glutaminyl-tRNA (R03652, EC 6.1.1.18). Catalysed by glutaminyl-tRNA synthetase: GlnRS (105385230).
Glutaminyl-tRNA => L-Glutamyl-tRNA(Gln). Glutaminyl-tRNA + L-Glutamate + Orthophosphate + ADP <=> L-Glutamyl-tRNA(Gln) + L-Glutamine + ATP + H2O (R03905, EC 6.3.5.7). Catalysed by aspartyl-tRNA(Asn)/glutamyl-tRNA(Gln) amidotransferase subunit A: GatA; aspartyl-tRNA(Asn)/glutamyl-tRNA(Gln) amidotransferase subunit B: GatB.
Glycine => Glycyl-tRNA(Gly). ATP + Glycine + tRNA(Gly) <=> AMP + Diphosphate + Glycyl-tRNA(Gly) (R03654, EC 6.1.1.14). Catalysed by glycyl-tRNA synthetase: GlyRS (105398557).
L-Histidine => L-Histidyl-tRNA(His). ATP + L-Histidine + tRNA(His) <=> AMP + Diphosphate + L-Histidyl-tRNA(His) (R03655, EC 6.1.1.21). Catalysed by histidyl-tRNA synthetase: HisRS (105398021).
L-Leucine => L-Leucyl-tRNA. ATP + L-Leucine + tRNA(Leu) <=> AMP + Diphosphate + L-Leucyl-tRNA (R03657, EC 6.1.1.4). Catalysed by leucyl-tRNA synthetase: LeuRS (105387587), LeuRS-m (105394781).
L-Lysine => L-Lysyl-tRNA. ATP + L-Lysine + tRNA(Lys) <=> AMP + Diphosphate + L-Lysyl-tRNA (R03658, EC 6.1.1.6). Catalysed by lysyl-tRNA synthetase, class II: LysRS (105391806).
L-Methionine => L-Methionyl-tRNA. ATP + L-Methionine + tRNA(Met) <=> AMP + Diphosphate + L-Methionyl-tRNA (R03659, EC 6.1.1.10). Catalysed by methionyl-tRNA synthetase: MetRS-m (105379988), MetRS (105398623).
L-Methionyl-tRNA + 10-Formyltetrahydrofolate <=> Tetrahydrofolate + N-Formylmethionyl-tRNA (R03940, EC 2.1.2.9). Catalysed by methionyl-tRNA formyltransferase: 105387923.
L-Phenylalanine => L-Phenylalanyl-tRNA(Phe). ATP + L-Phenylalanine + tRNA(Phe) <=> AMP + Diphosphate + L-Phenylalanyl-tRNA(Phe) (R03660, EC 6.1.1.20). Catalysed by phenylalanyl-tRNA synthetase alpha chain: PheRS-m (105385973), alpha-PheRS (105390758).
L-Proline => L-Prolyl-tRNA(Pro). ATP + L-Proline + tRNA(Pro) <=> AMP + Diphosphate + L-Prolyl-tRNA(Pro) (R03661, EC 6.1.1.15). Catalysed by prolyl-tRNA synthetase: LOC105381506 (105381506); bifunctional glutamyl/prolyl-tRNA synthetase: GluProRS (105384256).
L-Serine => L-Seryl-tRNA(Ser). ATP + L-Serine + tRNA(Ser) <=> AMP + Diphosphate + L-Seryl-tRNA(Ser) (R03662, EC 6.1.1.11). Catalysed by seryl-tRNA synthetase: SerRS-m (105387663).
L-Tryptophan => L-Tryptophanyl-tRNA(Trp). ATP + L-Tryptophan + tRNA(Trp) <=> AMP + Diphosphate + L-Tryptophanyl-tRNA(Trp) (R03664, EC 6.1.1.2). Catalysed by tryptophanyl-tRNA synthetase: TrpRS (105386986).
L-Valine => L-Valyl-tRNA(Val). ATP + L-Valine + tRNA(Val) <=> AMP + Diphosphate + L-Valyl-tRNA(Val) (R03665, EC 6.1.1.9). Catalysed by valyl-tRNA synthetase: ValRS-m (105386627), ValRS (105390726).
L-Aspartate => L-Aspartyl-tRNA(Asp). tRNA(Asp) + L-Aspartate + ATP <=> L-Aspartyl-tRNA(Asp) + Diphosphate + AMP (R05577, EC 6.1.1.12). Catalysed by aspartyl-tRNA synthetase: AspRS-m (105389063); aspartyl-tRNA synthetase: AspRS (105393923).
L-Glutamate => L-Glutamyl-tRNA(Glu). tRNA(Glu) + L-Glutamate + ATP <=> L-Glutamyl-tRNA(Glu) + Diphosphate + AMP (R05578, EC 6.1.1.17). Catalysed by bifunctional glutamyl/prolyl-tRNA synthetase: GluProRS.
L-Serine => L-Seryl-tRNA(Sec). ATP + L-Serine + tRNA(Sec) <=> AMP + Diphosphate + L-Seryl-tRNA(Sec) (R08218, EC 6.1.1.11). Catalysed by seryl-tRNA synthetase: SerRS-m.

## Other genes on the map
tRNA-Ala: tRNA-Ala [K14218]
tRNA-Arg: tRNA-Arg [K14219]
tRNA-Asn: tRNA-Asn [K14220]
tRNA-Asp: tRNA-Asp [K14221]
tRNA-Cys: tRNA-Cys [K14222]
tRNA-Gln: tRNA-Gln [K14223]
tRNA-Glu: tRNA-Glu [K14224]
tRNA-Gly: tRNA-Gly [K14225]
tRNA-His: tRNA-His [K14226]
tRNA-Ile: tRNA-Ile [K14227]
tRNA-Leu-1: tRNA-Leu [K14228]
tRNA-Leu-2: tRNA-Leu [K14228]
tRNA-Lys: tRNA-Lys [K14229]
tRNA-Met: tRNA-Met [K14230]
tRNA-Phe: tRNA-Phe [K14231]
tRNA-Pro: tRNA-Pro [K14232]
tRNA-Ser-1: tRNA-Ser [K14233]
tRNA-Ser-2: tRNA-Ser [K14233]
tRNA-Thr: tRNA-Thr [K14234]
tRNA-Trp: tRNA-Trp [K14235]
tRNA-Tyr: tRNA-Tyr [K14236]
tRNA-Val: tRNA-Val [K14237]
